D-alanine biosynthesis in Tissierella pigra

Class: Amino-acid biosynthesis. Proteins placed by automatic annotation (unreviewed entries).

Sub-pathway: D-alanine from L-alanine
Step 1 of 1: alanine racemase (EC 5.1.1.1). Genes: FYJ83_05720 (A0A6N7XFZ4), alr (FYJ83_15330, A0A6N7Y1W7)
  L-alanine = D-alanine [RHEA:20249]
